Protein homeostasis > proteolysis > serine-type peptidase activities > S8-class protease (subtilisin) families > protease (SBT6.2)
Secale cereale, MapMan bin assignment (PLAZA 5.0)

Identifier: 19.4.2.1.7
Parent bin: Protein homeostasis > proteolysis > serine-type peptidase activities > S8-class protease (subtilisin) families

Genes assigned to this bin (1):
- GWHGASIY032464
